Ubiquinone and other terpenoid-quinone biosynthesis in Flavobacterium cheniae DSM 22462
Subsystem of AGORA2 Flavobacterium cheniae DSM 22462, a genome-scale metabolic model of Flavobacterium cheniae DSM 22462, version 2.01. It holds 19 reactions and 6 genes.

reaction | equation | compartment | EC | gene rule | PMID
CHRPL: Chorismate pyruvate lyase | chorismate → 4-hydroxybenzoate + Pyruvate | cytosol | 4.1.3.40 | Flavobacterium_cheniae_DSM_22462__.RAST.CDS.618 | -
HBZOPT: Hydroxybenzoate octaprenyltransferase | 4-hydroxybenzoate + all-trans-Octaprenyl diphosphate → 3-Octaprenyl-4-hydroxybenzoate + Diphosphate | cytosol | 2.5.1.39 | - | -
OPHBDC: Octaprenyl-hydroxybenzoate decarboxylase | 3-Octaprenyl-4-hydroxybenzoate + proton → 2-Octaprenylphenol + Carbon dioxide | cytosol | 4.1.1.- | - | -
OPHHX3: 2-Octaprenylphenol hydroxylase (anaerobic) | 2-Octaprenylphenol + 2 ATP + 3 Water + Nicotinamide adenine dinucleotide → 2-Octaprenyl-6-hydroxyphenol + 2 ADP + 3 proton + Nicotinamide adenine dinucleotide - reduced + 2 hydrogenphosphate | cytosol | - | - | -
OHPHM: 2-octaprenyl-6-hydroxyphenol methylase | 2-Octaprenyl-6-hydroxyphenol + S-Adenosyl-L-methionine → 2-Octaprenyl-6-methoxyphenol + S-Adenosyl-L-homocysteine + proton | cytosol | 2.1.1.222, 2.1.1.64 | - | -
OMPHHX3: 2-octaprenyl-6-methoxyphenol hydroxylase (anaerobic) | 2-Octaprenyl-6-methoxyphenol + 2 ATP + 3 Water + Nicotinamide adenine dinucleotide → 2-Octaprenyl-6-methoxy-1,4-benzoquinol + 2 ADP + 3 proton + Nicotinamide adenine dinucleotide - reduced + 2 hydrogenphosphate | cytosol | 1.14.13.- | - | -
OMBZLM: 2-Octaprenyl-6-methoxy-benzoquinol methylase | 2-Octaprenyl-6-methoxy-1,4-benzoquinol + S-Adenosyl-L-methionine → 2-Octaprenyl-3-methyl-6-methoxy- 1,4-benzoquinol + S-Adenosyl-L-homocysteine + proton | cytosol | 2.1.1.201 | - | -
OMMBLHX3: 2-Octaprenyl-3-methyl-6-methoxy-1,4-benzoquinol hydroxylase (anaerobic) | 2-Octaprenyl-3-methyl-6-methoxy- 1,4-benzoquinol + 2 ATP + 3 Water + Nicotinamide adenine dinucleotide → 2-Octaprenyl-3-methyl-5-hydroxy-6-methoxy-1,4-benzoquinol + 2 ADP + 3 proton + Nicotinamide adenine dinucleotide - reduced + 2 hydrogenphosphate | cytosol | 1.14.13.- | - | -
DMQMT: 3-Dimethylubiquinonol 3-methyltransferase | 2-Octaprenyl-3-methyl-5-hydroxy-6-methoxy-1,4-benzoquinol + S-Adenosyl-L-methionine → S-Adenosyl-L-homocysteine + proton + Ubiquinol-8 | cytosol | 2.1.1.64 | - | -
AMMQT7rev: S-adenosylmethione:2-demthylmenaquinone methyltransferase (menaquinone 7), reversed | S-Adenosyl-L-homocysteine + proton + Menaquinone 7 → 2-Demethylmenaquinone 7 + S-Adenosyl-L-methionine | cytosol | 2.1.1.163 | - | -
DHNAOT7: 1,4-dihydroxy-2-naphthoate polyprenyltransferase | 2-Demethylmenaquinone 7 + Carbon dioxide + Nicotinamide adenine dinucleotide - reduced + Diphosphate → 1,4-Dihydroxy-2-naphthoate + all-trans-Heptaprenyl diphosphate + Nicotinamide adenine dinucleotide | cytosol | 2.5.1.74 | - | -
DHNAOT4: 1,4-dihydroxy-2-naphthoate octaprenyltransferase | 1,4-Dihydroxy-2-naphthoate + proton + all-trans-Octaprenyl diphosphate → 2-Demethylmenaquinol 8 + Carbon dioxide + Diphosphate | cytosol | 2.5.1.74 | - | -
AMMQLT8: S-adenosylmethione:2-demthylmenaquinole methyltransferase (menaquinone 8) | 2-Demethylmenaquinol 8 + S-Adenosyl-L-methionine → S-Adenosyl-L-homocysteine + proton + Menaquinol 8 | cytosol | 2.1.1.163 | - | -
ICHORS: isochorismate synthase | chorismate ⇌ Isochorismate | cytosol | 5.4.99.6 | Flavobacterium_cheniae_DSM_22462__.RAST.CDS.569 or Flavobacterium_cheniae_DSM_22462__.RAST.CDS.569 | -
SEPHCHS: 2-succinyl-5-enolpyruvyl-6-hydroxy-3-cyclohexene-1-carboxylic-acid synthase | 2-Oxoglutarate + proton + Isochorismate → 2-Succinyl-5-enolpyruvyl-6-hydroxy-3-cyclohexene-1-carboxylate + Carbon dioxide | cytosol | 2.2.1.9 | Flavobacterium_cheniae_DSM_22462__.RAST.CDS.2421 | -
SUCBZS: O-succinylbenzoate-CoA synthase | 2-Succinyl-6-hydroxy-2,4-cyclohexadiene-1-carboxylate → Water + o-Succinylbenzoate | cytosol | 4.2.1.- | Flavobacterium_cheniae_DSM_22462__.RAST.CDS.629 | -
SUCBZL: o-succinylbenzoate-CoA ligase | ATP + Coenzyme A + o-Succinylbenzoate → AMP + Diphosphate + O-Succinylbenzoyl-CoA | cytosol | 6.2.1.26 | Flavobacterium_cheniae_DSM_22462__.RAST.CDS.289 | -
DHNAS: 1,4-dihydroxy-2-naphthoyl-CoA synthase | proton + O-Succinylbenzoyl-CoA → 1,4-Dihydroxy-2-naphthoyl-CoA + Water | cytosol | - | Flavobacterium_cheniae_DSM_22462__.RAST.CDS.638 | -
NPHS: naphthoate synthase | O-Succinylbenzoyl-CoA → Coenzyme A + 1,4-Dihydroxy-2-naphthoate | cytosol | 4.1.3.36 | Flavobacterium_cheniae_DSM_22462__.RAST.CDS.638 | -

Genes: Flavobacterium_cheniae_DSM_22462__.RAST.CDS.618, Flavobacterium_cheniae_DSM_22462__.RAST.CDS.638, Flavobacterium_cheniae_DSM_22462__.RAST.CDS.569, Flavobacterium_cheniae_DSM_22462__.RAST.CDS.2421, Flavobacterium_cheniae_DSM_22462__.RAST.CDS.289, Flavobacterium_cheniae_DSM_22462__.RAST.CDS.629